Organism: Zoysia japonica ssp. nagirizaki
Source: MapMan bin assignment (PLAZA 5.0)

Genes assigned to this bin (2):
- Zjn_sc00038.1.g00220.1.sm.mkhc
- Zjn_sc00055.1.g01440.1.sm.mkhc

MapMan bin: Vesicle trafficking > endocytic trafficking > Retromer-mediated protein recycling > Retromer complex > component VPS26
Identifier: 22.4.2.1.3
Parent bin: Vesicle trafficking > endocytic trafficking > Retromer-mediated protein recycling > Retromer complex
